Thiamine metabolism in unclassified Prevotella (metagenomic species pangenome msp_0137)
Subsystem of Gut microbiome atlas model msp_0137, a genome-scale metabolic model of unclassified Prevotella (metagenomic species pangenome msp_0137). It holds 10 reactions.
The model file names no subsystems; reactions are grouped by the subsystem or pathway that their identifiers have in BiGG, VMH, KEGG or MetaCyc, so a group may be only a fragment of its pathway.

1. ATP:4-amino-5-hydroxymethyl-2-methylpyrimidine 5-phosphotransferase, EC 2.7.1.49
   ATP + Toxopyrimidine -> ADP + 4-Amino-5-phosphomethyl-2-methylpyrimidine  (cytosol)

2. ATP:4-amino-2-methyl-5-phosphomethylpyrimidine phosphotransferase, EC 2.7.4.7
   ATP + 4-Amino-5-phosphomethyl-2-methylpyrimidine <-> ADP + 4-Amino-2-methyl-5-diphosphomethylpyrimidine  (cytosol)

3. 2-Methyl-4-amino-5-hydroxymethylpyrimidine-diphosphate:4-methyl-5-, EC 2.5.1.3
   H+ + 4-Methyl-5--2-phosphoethyl-thiazole + 4-Amino-2-methyl-5-diphosphomethylpyrimidine <-> PPi + Thiamine phosphate  (cytosol)

4. ATP:thiamin-phosphate phosphotransferase, EC 2.7.4.16
   ATP + Thiamine phosphate <-> ADP + TPP  (cytosol)

5. Thiamin diphosphate phosphohydrolase, EC 3.6.1.15
   H2O + TPP -> Phosphate + H+ + Thiamine phosphate  (cytosol)

6. thiamin phosphatase, extracellular, EC 3.1.3.-, 3.1.3.2
   H2O + Thiamine phosphate -> Phosphate + H+ + Thiamin  (cytosol)

7. ATP:thiamin pyrophosphotransferase, EC 2.7.6.2
   ATP + Thiamin -> AMP + TPP  (cytosol)

8. ATP:thiamin pyrophosphotransferase, EC 2.7.4.15, 2.7.6.2
   ATP + TPP <-> ADP + Thiamin triphosphate  (cytosol)

9. ATP:4-methyl-5-(2-hydroxyethyl)-thiazole 2-phosphotransferase, EC 2.7.1.50
   ATP + 4-Methyl-5--2-hydroxyethyl-thiazole -> ADP + 4-Methyl-5--2-phosphoethyl-thiazole  (cytosol)

10. 1-Deoxy-D-xylulose-5-phosphate pyruvate-lyase (carboxylating), EC 2.2.1.7
   Pyruvate + H+ + Glyceraldehyde3-phosphate -> CO2 + 1-deoxy-D-xylulose5-phosphate  (cytosol)